Lysine biosynthesis in Cloacibacillus porcorum CL-84 T

Genome GCF_001701045.1 (Synergistota); 10 of 12 orthologous groups present.

- MetL1, Aspartate kinase (COG0527; EC 2.7.2.4): BED41_RS07035 (WP_066744388.1, 410 aa)
  L-aspartate + ATP = 4-phospho-L-aspartate + ADP
- Asd, Aspartate-semialdehyde dehydrogenase (COG0136; EC 1.2.1.11): BED41_RS07040 (WP_066744390.1, 334 aa)
  L-aspartate 4-semialdehyde + phosphate + NADP(+) = 4-phospho-L-aspartate + NADPH + H(+)
- DapA, 4-hydroxy-tetrahydrodipicolinate synthase (COG0329; EC 4.3.3.7): BED41_RS00355 (WP_066741641.1, 297 aa)
  L-aspartate 4-semialdehyde + pyruvate = (2S,4S)-4-hydroxy-2,3,4,5-tetrahydrodipicolinate + H2O + H(+)
- DapB, 4-hydroxy-tetrahydrodipicolinate reductase (COG0289; EC 1.17.1.8): BED41_RS02860 (WP_066742876.1, 262 aa)
  (1) (S)-2,3,4,5-tetrahydrodipicolinate + NAD(+) + H2O = (2S,4S)-4-hydroxy-2,3,4,5-tetrahydrodipicolinate + NADH + H(+). (2) (S)-2,3,4,5-tetrahydrodipicolinate + NADP(+) + H2O = (2S,4S)-4-hydroxy-2,3,4,5-tetrahydrodipicolinate + NADPH + H(+)
- AbgB, N-acetyldiaminopimelate deacetylase (COG1473; EC 3.5.1.47): BED41_RS00050 (WP_066741474.1, 395 aa), BED41_RS00645 (WP_066741758.1, 392 aa), BED41_RS03675 (WP_229712386.1, 438 aa), BED41_RS03720 (WP_066743237.1, 396 aa), BED41_RS03730 (WP_066743241.1, 396 aa), BED41_RS04470 (WP_066743507.1, 427 aa), BED41_RS11320 (WP_168160260.1, 429 aa), BED41_RS13135 (WP_066747209.1, 392 aa), BED41_RS13140 (WP_066747210.1, 393 aa), BED41_RS14905 (WP_066748138.1, 383 aa), BED41_RS15090 (WP_066748235.1, 398 aa)
  N-acetyl-(2S,6S)-2,6-diaminopimelate + H2O = (2S,6S)-2,6-diaminopimelate + acetate
- DapF, Diaminopimelate epimerase (COG0253; EC 5.1.1.7): BED41_RS09120 (WP_229712278.1, 307 aa), BED41_RS12445 (WP_066746848.1, 277 aa)
  (2S,6S)-2,6-diaminopimelate = meso-2,6-diaminopimelate
- LysA, Diaminopimelate decarboxylase (COG0019; EC 4.1.1.20): BED41_RS07390 (WP_066744483.1, 406 aa)
  meso-2,6-diaminopimelate + H(+) = L-lysine + CO2
- ARO8, 2-aminoadipate aminotransferase (COG1167; EC 2.6.1.39): BED41_RS01680 (WP_066742266.1, 407 aa), BED41_RS02430 (WP_066742665.1, 387 aa), BED41_RS05005 (WP_066743701.1, 401 aa), BED41_RS12450 (WP_229712308.1, 437 aa), BED41_RS13215 (WP_066747245.1, 454 aa)
  L-2-aminoadipate + 2-oxoglutarate = 2-oxoadipate + L-glutamate
- LysX, LysW-2-aminoadipate ligase (COG0189; EC 6.3.2.43): BED41_RS13050 (WP_066747158.1, 279 aa)
  [amino-group carrier protein]-C-terminal-L-glutamate + L-2-aminoadipate + ATP = [amino-group carrier protein]-C-terminal-N-(1,4-dicarboxybutan-1-yl)-L-glutamine + ADP + phosphate + H(+)
- Saccharopine reductase, EC 1.5.1.10 (COG1748): BED41_RS04010 (WP_066743335.1, 439 aa), BED41_RS04400 (WP_066743485.1, 392 aa), BED41_RS10805 (WP_066745941.1, 384 aa), BED41_RS14370 (WP_066747844.1, 380 aa), BED41_RS14695 (WP_066748019.1, 379 aa)
Not found in this genome: DapD (COG2171), Lys2b (COG3320)
